# Nucleotide excision repair - Erwinia sp. E602
KEGG pathway erwe03420
Organism: Erwinia sp. E602 (Prokaryotes > Bacteria > Enterobacteria > Erwinia)
Projected from a reference pathway through KEGG orthologs, so not all of it need apply to this organism.
Class: Genetic Information Processing > Replication and repair

## Genes
* GKQ23_15255: transcription-repair coupling factor [K03723; EC 5.6.2.4]
* uvrA (GKQ23_21845): (GenBank) excinuclease ABC subunit UvrA [K03701]
* uvrB (GKQ23_17070): (GenBank) excinuclease ABC subunit B [K03702]
* uvrC (GKQ23_15885): (GenBank) excinuclease ABC subunit UvrC [K03703]
* uvrD (GKQ23_22430): (GenBank) DNA helicase II [K03657; EC 5.6.2.4]
* polA (GKQ23_23315): (GenBank) DNA polymerase I [K02335; EC 2.7.7.7]
* ligA (GKQ23_07550): (GenBank) NAD-dependent DNA ligase LigA [K01972; EC 6.5.1.2]
* ligB (GKQ23_23175): (GenBank) NAD-dependent DNA ligase LigB [K01972; EC 6.5.1.2]
